A KEGG organism pathway
Organism: Brochothrix thermosphacta (Prokaryotes > Bacteria > Bacilli > Brochothrix)
Projected from a reference pathway through KEGG orthologs, so not all of it need apply to this organism.

Reactions:
  Chloroacetaldehyde => Chloroacetic acid. Chloroacetaldehyde + NAD+ + H2O <=> Chloroacetic acid + NADH + H+ (R05286, EC 1.2.1.3). Catalysed by aldehyde dehydrogenase (NAD+): CNY62_03440, CNY62_05805.
  Chloroacetic acid => Glycolate. Chloroacetic acid + H2O <=> Glycolate + Hydrochloric acid (R05287, EC 3.8.1.2). Catalysed by 2-haloacid dehalogenase: CNY62_03410.
  trans-3-Chloro-2-propene-1-ol => trans-3-Chloroallyl aldehyde. trans-3-Chloro-2-propene-1-ol + NAD+ <=> trans-3-Chloroallyl aldehyde + NADH + H+ (R05233, EC 1.1.1.1). Catalysed by alcohol dehydrogenase, propanol-preferring: CNY62_11480.
  trans-3-Chloroallyl aldehyde => trans-3-Chloroacrylic acid. trans-3-Chloroallyl aldehyde + H2O <=> trans-3-Chloroacrylic acid + 2 H+ (R05237, EC 1.2.1.3). Catalysed by aldehyde dehydrogenase (NAD+): CNY62_03440, CNY62_05805.
  cis-3-Chloro-2-propene-1-ol => cis-3-Chloroallyl aldehyde. cis-3-Chloro-2-propene-1-ol + NAD+ <=> cis-3-Chloroallyl aldehyde + NADH + H+ (R05234, EC 1.1.1.1). Catalysed by alcohol dehydrogenase, propanol-preferring: CNY62_11480.
  cis-3-Chloroallyl aldehyde => cis-3-Chloroacrylic acid. cis-3-Chloroallyl aldehyde + H2O <=> cis-3-Chloroacrylic acid + 2 H+ (R05238, EC 1.2.1.3). Catalysed by aldehyde dehydrogenase (NAD+): CNY62_03440, CNY62_05805.

This pathway is Chloroalkane and chloroalkene degradation - Brochothrix thermosphacta.
KEGG pathway bths00625
Class: Metabolism > Xenobiotics biodegradation and metabolism
